A KEGG organism pathway
Organism: Aerococcus tenax (Prokaryotes > Bacteria > Bacilli > Aerococcus)
Genes are placed on KEGG's reference pathway by orthology. The organism may not use every step.

[Interactions and regulation (reference wiring, genes placed by orthology)]
Orthophosphate is linked to the complex of pstB + pstA + pstC + DBT50_007280 [pstS] (relation type not given).
L-Glutamine is linked to DBT50_003255 [glnQ] (relation type not given).
Orthophosphoric monoester is linked to the complex of phnC + phnE + DBT50_006525 [phnD] (relation type not given).
L-Aspartate/L-Glutamate/L-Glutamine is linked to the complex of DBT50_008285 [peb1A] + DBT50_008290 [peb1B]/DBT50_008295 [peb1B] + DBT50_008280 [peb1C] (relation type not given).
Bacitracin is linked to DBT50_005035 [bcrA] (relation type not given).
Fe3+ is linked to the complex of DBT50_10155 [afuC] + DBT50_0001715 [afuB] + DBT50_0001720 [afuA] (relation type not given).
L-Cystine is linked to the complex of DBT50_003160 [tcyN]/DBT50_005880 [tcyN] + DBT50_003155 [tcyM] + DBT50_003150 [tcyL] + DBT50_003145 [tcyK]/DBT50_005875 [tcyK] (relation type not given).
L-Arginine/L-Lysine/L-Histidine is linked to DBT50_007150 [artQ]/DBT50_09970 [artQ] (relation type not given).
S-Methyl-L-cysteine is linked to DBT50_005870 [yxeN] (relation type not given).
Maltose/Maltodextrin is linked to ugpC (relation type not given).
Betaine/Choline/L-Proline is linked to DBT50_0001215 [proV] (relation type not given).
Betaine/Choline/L-Proline is linked to the complex of DBT50_0000420 [opuA]/DBT50_004020 [opuA] + DBT50_004005 [opuBD]/DBT50_004015 [opuBD] + DBT50_0000425 [opuC]/DBT50_004010 [opuC] (relation type not given).
Galactose oligosaccharide/Cyclomaltodextrin/Maltodextrin is linked to ugpC (relation type not given).
L-Lysine is linked to the complex of DBT50_008955 [lysY] + DBT50_008950 [lysX1] (relation type not given).
L-Valine/L-Leucine/L-Isoleucine is linked to the complex of DBT50_006435 [livF] + DBT50_006430 [livG] + DBT50_006425 [livM] + DBT50_006420 [livH] + DBT50_006405 [livK]/DBT50_006410 [livK]/DBT50_006415 [livK] (relation type not given).
Bacitracin is linked to the complex of DBT50_006880 [braD] + DBT50_006885 [braE] (relation type not given).
Melibiose/Raffinose/Isomaltotriose is linked to ugpC (relation type not given).
Mannitol/D-Sorbitol is linked to ugpC (relation type not given).
D-Methionine is linked to the complex of DBT50_0002260 [metN]/DBT50_008830 [metN] + DBT50_0002255 [metI]/DBT50_008835 [metI] + DBT50_0002265 [metQ] group (DBT50_0002265 [metQ], DBT50_005470 [metQ], DBT50_008840 [metQ], DBT50_009740 [metQ]) (relation type not given).
Sucrose/Maltose/alpha,alpha-Trehalose is linked to ugpC (relation type not given).
Oligopeptide is linked to the complex of DBT50_008160 [oppF] + DBT50_008155 [oppD] + DBT50_008150 [oppC] + DBT50_008145 [oppB] + DBT50_004785 [oppA] group (DBT50_004785 [oppA], DBT50_004790 [oppA], DBT50_007505 [oppA], DBT50_008125 [oppA], DBT50_008130 [oppA], DBT50_008135 [oppA]) (relation type not given).
Cellobiose is linked to ugpC (relation type not given).
alpha-1,5-L-Arabinobiose/alpha-1,5-L-Arabinotriose/alpha-1,5-L-Arabinotetraose is linked to ugpC (relation type not given).
Chitobiose is linked to ugpC (relation type not given).
D-Glucose/D-Mannose is linked to ugpC (relation type not given).
Adenosine/Inosine/Uridine is linked to the complex of DBT50_004285 [bmpA] + DBT50_004270 [nupC] + DBT50_004280 [nupA] + DBT50_004275 [nupB] (relation type not given).
Zinc cation is linked to the complex of DBT50_007860 [znuC] + DBT50_007865 [znuB] + DBT50_007325 [znuA]/DBT50_007855 [znuA] (relation type not given).
Cobalt ion is linked to the complex of cbiQ + DBT50_0002660 [cbiM] + DBT50_0002645 [cbiO] + DBT50_0002655 [cbiN] (relation type not given).
Nickel is linked to the complex of cbiQ + DBT50_0002660 [cbiM] + DBT50_0002645 [cbiO] (relation type not given).
Biotin is linked to DBT50_007670 [bioY] (relation type not given).
Biotin is linked to the complex of DBT50_0000510 [ecfT]/DBT50_006625 [ecfT] + DBT50_0000520 [ecfA1] + DBT50_007670 [bioY] + DBT50_0000515 [ecfA2] (relation type not given).
sn-Glycerol 3-phosphate is linked to the complex of DBT50_006080 [ugpC] + DBT50_006085 [ugpE] + DBT50_006090 [ugpA] + DBT50_006075 [ugpB]/DBT50_006095 [ugpB]/DBT50_006100 [ugpB] (relation type not given).

[Genes]
DBT50_0001720: ABC transporter substrate-binding protein [K02012]
DBT50_0001715: iron ABC transporter permease [K02011]
DBT50_10155: ABC transporter ATP-binding protein [K02010; EC 7.2.2.7]
DBT50_0001215: glycine betaine/L-proline ABC transporter ATP-binding protein [K02000; EC 7.6.2.9]
DBT50_0000425: ABC transporter permease/substrate-binding protein [K05845]
DBT50_004010: osmoprotectant ABC transporter substrate-binding protein [K05845]
DBT50_004005: ABC transporter permease [K05846]
DBT50_004015: ABC transporter permease [K05846]
DBT50_0000420: ABC transporter ATP-binding protein [K05847; EC 7.6.2.9]
DBT50_004020: ABC transporter ATP-binding protein [K05847; EC 7.6.2.9]
ugpC (DBT50_005550): sn-glycerol-3-phosphate ABC transporter ATP-binding protein UgpC [K10112; EC 7.5.2.-]
DBT50_004285: BMP family ABC transporter substrate-binding protein [K07335]
DBT50_004275: ABC transporter permease [K23535]
DBT50_004270: ABC transporter permease [K23536]
DBT50_004280: ABC transporter ATP-binding protein [K23537]
DBT50_006075: ABC transporter substrate-binding protein [K05813]
DBT50_006095: ABC transporter substrate-binding protein [K05813]
DBT50_006100: ABC transporter substrate-binding protein [K05813]
DBT50_006090: sugar ABC transporter permease [K05814]
DBT50_006085: carbohydrate ABC transporter permease [K05815]
DBT50_006080: ABC transporter ATP-binding protein [K05816; EC 7.6.2.10]
DBT50_007280: substrate-binding domain-containing protein [K02040]
pstC (DBT50_007285): phosphate ABC transporter permease subunit PstC [K02037]
pstA (DBT50_007290): phosphate ABC transporter permease PstA [K02038]
pstB (DBT50_007295): phosphate ABC transporter ATP-binding protein PstB [K02036; EC 7.3.2.1]
DBT50_006525: PhnD/SsuA/transferrin family substrate-binding protein [K02044]
phnE (DBT50_006535): phosphonate ABC transporter, permease protein PhnE [K02042]
phnE (DBT50_006540): phosphonate ABC transporter, permease protein PhnE [K02042]
phnC (DBT50_006530): phosphonate ABC transporter ATP-binding protein [K02041; EC 7.3.2.2]
DBT50_003255: amino acid ABC transporter ATP-binding protein [K10038; EC 7.4.2.1]
DBT50_008285: glutamate ABC transporter substrate-binding protein [K10039]
DBT50_008290: amino acid ABC transporter permease [K10040]
DBT50_008295: amino acid ABC transporter permease [K10040]
DBT50_008280: amino acid ABC transporter ATP-binding protein [K10041; EC 7.4.2.1]
DBT50_003145: transporter substrate-binding domain-containing protein [K16957]
DBT50_005875: transporter substrate-binding domain-containing protein [K16957]
DBT50_003150: amino acid ABC transporter permease [K16958]
DBT50_003155: ABC transporter permease subunit [K16959]
DBT50_003160: amino acid ABC transporter ATP-binding protein [K16960; EC 7.4.2.1]
DBT50_005880: amino acid ABC transporter ATP-binding protein [K16960; EC 7.4.2.1]
DBT50_005870: amino acid ABC transporter permease [K16962]
DBT50_007150: ABC transporter substrate-binding protein/permease [K17077]
DBT50_09970: ABC transporter substrate-binding protein/permease [K17077]
DBT50_008950: ABC transporter permease subunit [K17073]
DBT50_008955: amino acid ABC transporter ATP-binding protein [K17076]
DBT50_006405: ABC transporter substrate-binding protein [K01999]
DBT50_006410: ABC transporter substrate-binding protein [K01999]
DBT50_006415: ABC transporter substrate-binding protein [K01999]
DBT50_006420: branched-chain amino acid ABC transporter permease [K01997]
DBT50_006425: branched-chain amino acid ABC transporter permease [K01998]
DBT50_006430: ABC transporter ATP-binding protein [K01995]
DBT50_006435: ABC transporter ATP-binding protein [K01996]
DBT50_0002265: MetQ/NlpA family ABC transporter substrate-binding protein [K02073]
DBT50_005470: MetQ/NlpA family ABC transporter substrate-binding protein [K02073]
DBT50_008840: MetQ/NlpA family ABC transporter substrate-binding protein [K02073]
DBT50_009740: MetQ/NlpA family ABC transporter substrate-binding protein [K02073]
DBT50_0002255: methionine ABC transporter permease [K02072]
DBT50_008835: methionine ABC transporter permease [K02072]
DBT50_0002260: ATP-binding cassette domain-containing protein [K02071]
DBT50_008830: methionine ABC transporter ATP-binding protein [K02071]
DBT50_004785: peptide ABC transporter substrate-binding protein [K15580]
DBT50_004790: peptide ABC transporter substrate-binding protein [K15580]
DBT50_007505: peptide ABC transporter substrate-binding protein [K15580]
DBT50_008125: peptide ABC transporter substrate-binding protein [K15580]
DBT50_008130: peptide ABC transporter substrate-binding protein [K15580]
DBT50_008135: peptide ABC transporter substrate-binding protein [K15580]
DBT50_008145: ABC transporter permease [K15581]
DBT50_008150: ABC transporter permease [K15582]
DBT50_008155: ABC transporter ATP-binding protein [K15583]
DBT50_008160: ATP-binding cassette domain-containing protein [K10823]
DBT50_007325: zinc ABC transporter substrate-binding protein [K09815]
DBT50_007855: metal ABC transporter substrate-binding protein [K09815]
DBT50_007865: metal ABC transporter permease [K09816]
DBT50_007860: metal ABC transporter ATP-binding protein [K09817; EC 7.2.2.20]
DBT50_0002655: energy-coupling factor ABC transporter substrate-binding protein [K02009]
DBT50_0002660: energy-coupling factor ABC transporter permease [K02007]
cbiQ (DBT50_0002650): cobalt ECF transporter T component CbiQ [K02008]
DBT50_0002645: ABC transporter ATP-binding protein [K02006]
DBT50_007670: biotin transporter BioY [K03523]
DBT50_0000510: energy-coupling factor transporter transmembrane component T [K16785]
DBT50_006625: energy-coupling factor transporter transmembrane component T [K16785]
DBT50_0000520: energy-coupling factor ABC transporter ATP-binding protein [K16786; EC 7.-.-.-]
DBT50_0000515: energy-coupling factor ABC transporter ATP-binding protein [K16787; EC 7.-.-.-]
DBT50_005035: ABC transporter ATP-binding protein [K19309]
DBT50_0002535: ABC transporter permease [K20460]
DBT50_0002530: ABC transporter permease [K20461]
DBT50_0002540: ABC transporter ATP-binding protein [K20459]
DBT50_006885: FtsX-like permease family protein [K19084]
DBT50_006880: ABC transporter ATP-binding protein [K19083]
DBT50_003135: ABC transporter ATP-binding protein [K18887]
DBT50_003335: ABC transporter ATP-binding protein [K18887]
DBT50_005675: ABC transporter ATP-binding protein [K18887]
DBT50_008540: ABC transporter ATP-binding protein [K18887]
DBT50_003130: ABC transporter ATP-binding protein [K18888]
DBT50_003330: ABC transporter ATP-binding protein [K18888]
DBT50_005670: ABC transporter ATP-binding protein [K18888]
DBT50_008545: ABC transporter ATP-binding protein [K18888]
DBT50_006650: ATP-binding cassette domain-containing protein [K18231]

Name of this pathway: ABC transporters - Aerococcus tenax
KEGG pathway atj02010
Class: Environmental Information Processing > Membrane transport

The ATP-binding cassette (ABC) transporters form one of the largest known protein families, and are widespread in bacteria, archaea, and eukaryotes. They couple ATP hydrolysis to active transport of a wide variety of substrates such as ions, sugars, lipids, sterols, peptides, proteins, and drugs. The structure of a prokaryotic ABC transporter usually consists of three components; typically two integral membrane proteins each having six transmembrane segments, two peripheral proteins that bind and hydrolyze ATP, and a periplasmic (or lipoprotein) substrate-binding protein. Many of the genes for the three components form operons as in fact observed in many bacterial and archaeal genomes. On the other hand, in a typical eukaryotic ABC transporter, the membrane spanning protein and the ATP-binding protein are fused, forming a multi-domain protein with the membrane-spanning domain (MSD) and the nucleotide-binding domain (NBD).
